Amino acid metabolism > glutamate group amino acid biosynthesis > histidine > histidinol-phosphate aminotransferase
Arabidopsis thaliana, MapMan bin assignment (MapMan store resource 532)

Identifier: 4.1.2.7
Parent bin: Amino acid metabolism > glutamate group amino acid biosynthesis > histidine

Genes assigned to this bin (2):
- HISN6B (HISTIDINE BIOSYNTHESIS 6B)
- HPA1 (histidinol phosphate aminotransferase 1)
